Organism: Setaria viridis
Source: MapMan bin assignment (PLAZA 5.0)

Genes assigned to this bin (8):
LOC117833200, LOC117837423, LOC117840396, LOC117845511, LOC117857487, LOC117864958, Sevir.5G434700, Sevir.5G434800

MapMan bin: Solute transport > carrier-mediated transport > MOP superfamily > MATE family > metal-citrate complex transporter (FRD)
Identifier: 24.2.4.1.3
Parent bin: Solute transport > carrier-mediated transport > MOP superfamily > MATE family
